# Efferocytosis - Citrus x clementina (clementine)
KEGG pathway cic04148
Organism: Citrus x clementina (clementine) (Eukaryotes > Plants > Eudicots > Rue family)
Derived from the reference map by orthology, which does not show that the pathway is active here.
Class: Cellular Processes > Transport and catabolism

Interactions and regulation (reference wiring, genes placed by orthology)
* Key: -> activation, -| inhibition, => induced expression, =| repressed expression, --- binding, -+- dissociation, ..> indirect effect, -/- lost interaction, ... state change.
* CICLE_v10010927mg [DRS2]/CICLE_v10014078mg [DRS2]/CICLE_v10030537mg [DRS2] --- CICLE_v10005291mg [TMEM30]/CICLE_v10013434mg [TMEM30]/CICLE_v10015828mg [TMEM30]
* CICLE_v10010927mg [DRS2]/CICLE_v10014078mg [DRS2]/CICLE_v10030537mg [DRS2] ... Phosphatidylserine
* CICLE_v10008771mg [MAP2K1] phosphorylates CICLE_v10028684mg [ERK]
* CICLE_v10028684mg [ERK] => CICLE_v10000142mg [ATP2A] (indirect effect)
* CICLE_v10009547mg [RAB5A] group (CICLE_v10009547mg [RAB5A], CICLE_v10016769mg [RAB5A], CICLE_v10027073mg [RAB5A], CICLE_v10032775mg [RAB5A]) --- CICLE_v10014143mg [VPS3] group (CICLE_v10014143mg [VPS3], CICLE_v10018449mg [VPS8], CICLE_v10018207mg [VPS11], CICLE_v10030701mg [VPS16], CICLE_v10014147mg [VPS18], CICLE_v100310721m [VPS33A])
* S-Adenosyl-L-methionine -> CICLE_v10000070mg [DNMT3]
* CICLE_v10000070mg [DNMT3] -| CICLE_v10016185mg [DUSP2S] (indirect effect)
* CICLE_v10016185mg [DUSP2S] -| CICLE_v10028684mg [ERK]
* CICLE_v10011933mg [PQLC2]/CICLE_v10025820mg [PQLC2] ... L-Arginine
* CICLE_v10018207mg [VPS11] group (CICLE_v10018207mg [VPS11], CICLE_v10030701mg [VPS16], CICLE_v10014147mg [VPS18], CICLE_v100310721m [VPS33A], CICLE_v10024797mg [VPS39], CICLE_v10027764mg [VPS41]) --- CICLE_v10002522mg [RAB7A] group (CICLE_v10002522mg [RAB7A], CICLE_v10009505mg [RAB7A], CICLE_v10026484mg [RAB7A], CICLE_v10029292mg [RAB7A])

Genes
* CICLE_v10000070mg: hypothetical protein [K17398; EC 2.1.1.37]
* CICLE_v10000142mg: hypothetical protein [K05853; EC 7.2.2.10]
* CICLE_v10001298mg: hypothetical protein [K08057]
* CICLE_v10002522mg: hypothetical protein [K07897; EC 3.6.5.2]
* CICLE_v10002551mg: hypothetical protein [K04392]
* CICLE_v10005291mg: hypothetical protein [K26935]
* CICLE_v10005587mg: hypothetical protein [K00411; EC 7.1.1.8]
* CICLE_v10008771mg: hypothetical protein [K04368; EC 2.7.12.2]
* CICLE_v10009470mg: hypothetical protein [K04392]
* CICLE_v10009505mg: hypothetical protein [K07897; EC 3.6.5.2]
* CICLE_v10009547mg: Ras-related protein Rab-5A [K07887]
* CICLE_v10010927mg: hypothetical protein [K14802; EC 7.6.2.1]
* CICLE_v10011848mg: hypothetical protein [K08057]
* CICLE_v10011933mg: hypothetical protein [K23678]
* CICLE_v10013434mg: hypothetical protein [K26935]
* CICLE_v10014078mg: hypothetical protein [K14802; EC 7.6.2.1]
* CICLE_v10014143mg: hypothetical protein [K20177]
* CICLE_v10014147mg: hypothetical protein [K20181]
* CICLE_v10015071mg: hypothetical protein [K04718; EC 2.7.1.91]
* CICLE_v10015400mg: hypothetical protein [K01052; EC 3.1.1.13]
* CICLE_v10015828mg: hypothetical protein [K26935]
* CICLE_v10016185mg: hypothetical protein [K04459; EC 3.1.3.16, 3.1.3.48]
* CICLE_v10016224mg: hypothetical protein [K00411; EC 7.1.1.8]
* CICLE_v10016769mg: Ras-related protein Rab-5A [K07887]
* CICLE_v10016797mg: hypothetical protein [K04392]
* CICLE_v10016801mg: hypothetical protein [K04392]
* CICLE_v10017979mg: hypothetical protein [K01052; EC 3.1.1.13]
* CICLE_v10018207mg: hypothetical protein [K20179]
* CICLE_v10018296mg: hypothetical protein [K01052; EC 3.1.1.13]
* CICLE_v10018449mg: hypothetical protein [K20178]
* CICLE_v10020253mg: hypothetical protein [K01581; EC 4.1.1.17]
* CICLE_v10020358mg: hypothetical protein [K08057]
* CICLE_v10021006mg: hypothetical protein [K01476; EC 3.5.3.1]
* CICLE_v10022245mg: hypothetical protein [K04392]
* CICLE_v10023530mg: hypothetical protein [K04392]
* CICLE_v10024797mg: hypothetical protein [K20183]
* CICLE_v10025820mg: hypothetical protein [K23678]
* CICLE_v10026484mg: hypothetical protein [K07897; EC 3.6.5.2]
* CICLE_v10026539mg: hypothetical protein [K04392]
* CICLE_v10027073mg: hypothetical protein [K07887, K07889]
* CICLE_v10027764mg: hypothetical protein [K20184]
* CICLE_v10028684mg: hypothetical protein [K04371; EC 2.7.11.24]
* CICLE_v10029292mg: hypothetical protein [K07897; EC 3.6.5.2]
* CICLE_v10029311mg: hypothetical protein [K04392]
* CICLE_v10030537mg: hypothetical protein [K14802; EC 7.6.2.1]
* CICLE_v10030701mg: hypothetical protein [K20180]
* CICLE_v100310721m: hypothetical protein [K20182]
* CICLE_v10031824mg: hypothetical protein [K01581; EC 4.1.1.17]
* CICLE_v10032775mg: hypothetical protein [K07887, K07889]

Compounds on the reference map, across all species
ATP; NAD+; S-Adenosyl-L-methionine; D-Glucose; L-Arginine; L-Methionine; UTP; L-Ornithine; Putrescine; Fatty acid; (S)-Lactate; Cholesterol; Prostaglandin E2; Cholesterol ester; Phosphatidylserine; 1-Acyl-sn-glycero-3-phosphocholine; Sphingosine 1-phosphate; Lipoxin A4; 25-Hydroxycholesterol; Cholest-5-ene-3beta,26-diol; Resolvin D1

Related pathways
* Glycolysis / Gluconeogenesis; Phagosome
